Pathway: RNA polymerase - Porphyromonas crevioricanis
KEGG pathway pcre03020
Organism: Porphyromonas crevioricanis (Prokaryotes > Bacteria > Bacteroidota > Porphyromonas)
Projected from a reference pathway through KEGG orthologs, so not all of it need apply to this organism.
Class: Genetic Information Processing > Transcription

Genes
  rpoB (NCTC12858_00234): DNA-directed RNA polymerase subunit beta [K03043; EC 2.7.7.6]
  rpoC (NCTC12858_00233): DNA-directed RNA polymerase subunit beta' [K03046; EC 2.7.7.6]
  rpoA (NCTC12858_00346): DNA-directed RNA polymerase subunit alpha [K03040; EC 2.7.7.6]
